# Carbohydrate metabolism > starch metabolism > biosynthesis > starch synthase activities > amylose biosynthesis regulatory scaffold protein

Organism: Utricularia gibba
Source: MapMan bin assignment (PLAZA 5.0)

Genes assigned to this bin (1):
- unitig_32.g11880

Identifier: 3.2.2.4.7
Parent bin: Carbohydrate metabolism > starch metabolism > biosynthesis > starch synthase activities
